Glycerol degradation via glycerol kinase pathway in Hordeum vulgare subsp. vulgare

Class: Polyol metabolism. Proteins placed by automatic annotation (unreviewed entries).

Sub-pathway: sn-glycerol 3-phosphate from glycerol
Step 1 of 1: glycerol kinase (EC 2.7.1.30). Genes: LOC123428161 (A0A8I6X827)
  glycerol + ATP = sn-glycerol 3-phosphate + ADP + H(+) [RHEA:21644]
